Carbohydrate-active enzymes of one genome, by CAZy family (locus or protein name [GenBank protein]).
Glycoside Hydrolases (GH) in 31 proteins; GlycosylTransferases (GT) in 47 proteins; Polysaccharide Lyases (PL) in 3 proteins; Carbohydrate Esterases (CE) in 4 proteins; Auxiliary Activitys (AA) in 1 proteins; Carbohydrate-Binding Modules (CBM) in 8 proteins

GH3 (2): AYO71_09220 [AMT87721.1]; AYO71_21215 [AMT89941.1]
GH13 (4): AYO71_24845 [AMT90626.1]; AYO71_15965 [AMT88959.1]; AYO71_15905 [AMT88948.1]; AYO71_15910 [AMT88949.1]
GH15 (1): AYO71_12140 [AMT88262.1]
GH17 (1): AYO71_10920 [AMT88033.1]
GH17+GT2 (1): AYO71_08195 [AMT87524.1]
GH19 (2): AYO71_08590 [AMT87600.1]; AYO71_15685 [AMT88907.1]
GH23 (3): AYO71_21915 [AMT90072.1]; AYO71_07740 [AMT91338.1]; AYO71_21280 [AMT89954.1]
GH23+CBM50+CBM50 (1): AYO71_13565 [AMT88525.1]
GH50 (1): AYO71_08905 [AMT87659.1]
GH73 (1): AYO71_10425 [AMT87938.1]
GH77 (1): AYO71_15970 [AMT88960.1]
GH102 (1): AYO71_28210 [AMT91254.1]
GH103 (2): AYO71_26660 [AMT90965.1]; AYO71_26695 [AMT90972.1]
GH186 (2): AYO71_04635 [AMT91319.1]; AYO71_07920 (MdoD) [AMT87473.1]
GHnc (4): AYO71_17470 [AMT91426.1]; AYO71_21090 [AMT89917.1]; AYO71_22760 [AMT90229.1]; AYO71_26690 [AMT90971.1]
GT2 (11): AYO71_13235 [AMT88463.1]; AYO71_15935 [AMT88953.1]; AYO71_22335 [AMT90148.1]; AYO71_02890 [AMT86525.1]; AYO71_03725 [AMT86678.1]; AYO71_07535 [AMT87398.1]; AYO71_13230 [AMT88462.1]; AYO71_04640 [AMT86851.1]; AYO71_04920 [AMT86906.1]; AYO71_10485 [AMT87949.1]; AYO71_22270 [AMT91464.1]
GT2+GT2+GTnc (1): AYO71_10440 [AMT87941.1]
GT4 (13): AYO71_05130 [AMT86947.1]; AYO71_00180 [AMT86015.1]; AYO71_09390 [AMT91346.1]; AYO71_00215 [AMT86022.1]; AYO71_05095 [AMT86940.1]; AYO71_07215 [AMT87337.1]; AYO71_00170 [AMT86013.1]; AYO71_00210 [AMT86021.1]; AYO71_21075 [AMT89914.1]; AYO71_24110 [AMT91476.1]; AYO71_00175 [AMT86014.1]; AYO71_05155 [AMT86951.1]; AYO71_13245 [AMT88465.1]
GT5 (1): AYO71_15980 [AMT88962.1]
GT9 (2): AYO71_05090 [AMT86939.1]; AYO71_05085 [AMT86938.1]
GT19 (1): AYO71_08310 [AMT87546.1]
GT28 (1): AYO71_25250 (MurG) [AMT90703.1]
GT30 (1): AYO71_05205 [AMT86961.1]
GT35 (1): AYO71_04525 [AMT86830.1]
GT44 (1): AYO71_05820 [AMT87080.1]
GT51 (3): AYO71_25860 [AMT90813.1]; AYO71_04775 [AMT86878.1]; AYO71_01860 (MtgA) [AMT86333.1]
GT73 (1): AYO71_04280 [AMT86785.1]
GT104 (1): AYO71_21815 [AMT90052.1]
GT119 (2): AYO71_25255 [AMT90704.1]; AYO71_26700 [AMT91490.1]
GT121 (2): AYO71_05165 [AMT86953.1]; AYO71_13240 [AMT88464.1]
GTnc (3): AYO71_10505 [AMT87953.1]; AYO71_05145 [AMT86949.1]; AYO71_17420 [AMT89225.1]
PL5 (1): AYO71_07505 (AlgL) [AMT87393.1]
PL7 (2): AYO71_28145 [AMT91241.1]; AYO71_15285 [AMT88838.1]
CE4 (1): AYO71_11445 [AMT88131.1]
CE4+GH153 (1): AYO71_03720 (PgaB) [AMT86677.1]
CE9 (1): AYO71_07780 [AMT87446.1]
CE11 (1): AYO71_25220 [AMT90697.1]
AA10 (1): AYO71_19475 [AMT91445.1]
CBM48+GH13 (3): AYO71_15915 [AMT88950.1]; AYO71_15975 [AMT88961.1]; AYO71_15955 [AMT88957.1]
CBM50 (4): AYO71_04170 [AMT86763.1]; AYO71_08395 [AMT87563.1]; AYO71_03040 [AMT86552.1]; AYO71_05385 [AMT86997.1]

Name of this entry: Pseudomonas koreensis D26.